Sphingolipid metabolism - Uncultured Sphingopyxis sp. UC10
KEGG pathway sphu00600
Organism: Uncultured Sphingopyxis sp. UC10 (Prokaryotes > Bacteria > Alphaproteobacteria > Sphingopyxis)
Projected from a reference pathway through KEGG orthologs, so not all of it need apply to this organism.
Class: Metabolism > Lipid metabolism

## Reactions
Digalactosylceramide => Galactosylceramide. Digalactosylceramide + H2O <=> Galactosylceramide + D-Galactose (R04019, EC 3.2.1.22). Catalysed by alpha-galactosidase: SPPYR_0566.
Gangliotriaosylceramide-II3 sulfate => Lactosylceramide sulfate. Gangliotriaosylceramide-II3 sulfate + H2O <=> Lactosylceramide sulfate + N-Acetyl-D-galactosamine (R12963, EC 3.2.1.52). Catalysed by hexosaminidase: nag (SPPYR_0963).
Globoside => alpha-D-Galactosyl-(1->4)-beta-D-galactosyl-(1->4)-beta-D-glucosyl-(1<->1)-ceramide. alpha-D-Galactosyl-(1->4)-beta-D-galactosyl-(1->4)-beta-D-glucosyl-(1<->1)-ceramide + N-Acetyl-D-galactosamine <=> Globoside + H2O (R04184, EC 3.2.1.52). Catalysed by hexosaminidase: nag.
alpha-D-Galactosyl-(1->4)-beta-D-galactosyl-(1->4)-beta-D-glucosyl-(1<->1)-ceramide => Lactosylceramide. alpha-D-Galactosyl-(1->4)-beta-D-galactosyl-(1->4)-beta-D-glucosyl-(1<->1)-ceramide + H2O <=> D-Galactose + Lactosylceramide (R03618, EC 3.2.1.22). Catalysed by alpha-galactosidase: SPPYR_0566.
N-Acetyl-D-galactosaminyl-(N-acetylneuraminyl)-D-galactosyl-D-glucosylceramide => GM3. N-Acetyl-D-galactosaminyl-(N-acetylneuraminyl)-D-galactosyl-D-glucosylceramide + H2O <=> GM3 + N-Acetyl-D-galactosamine (R04586, EC 3.2.1.52). Catalysed by hexosaminidase: nag.
GA2 => Lactosylceramide. GA2 + H2O <=> Lactosylceramide + N-Acetyl-D-galactosamine (R03492, EC 3.2.1.52). Catalysed by hexosaminidase: nag.
